Organism: Canis lupus familiaris
Source: Rat Genome Database Pathway Ontology annotations
Evidence codes: ISO sequence orthology

Genes annotated directly (1):
- AKR1B1 (aldo-keto reductase family 1 member B): ISO PMID:11370705

Pathway: polyol pathway
The polyol pathway is triggered by excess glucose which is reduced to sorbitol in the first step which requires NADPH as a cofactor. Sorbitol is eventually converted to fructose. Sorbitol, which is membrane impermeable and metabolites of fructose which can lead to the production of AGEs (advance glycation endproduct), along with other pathways affected by a hyperglycemic state are thought to be associated with the pathophysiology of diabetic retinopathy. The intermediate sorbitol in the pathway is a sugar alcohol; sugar alcohols are a class of polyols - alcohol molecules with multiple hydroxyl groups.
Identifier: PW:0001520
Parent terms: is a carbohydrate metabolic pathway; is a glucose reduction pathway
